Organism: Hordeum vulgare
Source: MapMan bin assignment (PLAZA 5.0)

Genes assigned to this bin (1):
- Horvu_MOREX_1H01G381700

MapMan bin: RNA biosynthesis > RNA polymerase II-dependent transcription > transcription co-activation > SAGA complex > DUB histone deubiquitinating module > component SGF11
Identifier: 15.3.4.3.2.1
Parent bin: RNA biosynthesis > RNA polymerase II-dependent transcription > transcription co-activation > SAGA complex > DUB histone deubiquitinating module
